Organism: Populus trichocarpa
Source: MapMan bin assignment (PLAZA 5.0)

Genes assigned to this bin (1):
- LOC7482367 (protein VAPYRIN)

MapMan bin: External stimuli response > symbiont > symbiosis signalling pathway > symbiosis factor (VAPYRIN)
Identifier: 26.10.1.10
Parent bin: External stimuli response > symbiont > symbiosis signalling pathway
